Pathway: Cysteine and methionine metabolism - Actinomyces capricornis
KEGG pathway acap00270
Organism: Actinomyces capricornis (Prokaryotes > Bacteria > Actinomycetota > Actinomyces)
Projected from a reference pathway through KEGG orthologs, so not all of it need apply to this organism.
Class: Metabolism > Amino acid metabolism

Cysteine and methionine are sulfur-containing amino acids. Cysteine is synthesized from serine through different pathways in different organism groups. In bacteria and plants, cysteine is converted from serine (via acetylserine) by transfer of hydrogen sulfide. In animals, methionine-derived homocysteine is used as sulfur source and its condensation product with serine (cystathionine) is converted to cysteine. Cysteine is metabolized to pyruvate in multiple routes. Methionine is an essential amino acid, which animals cannot synthesize. In bacteria and plants, methionine is synthesized from aspartate. S-Adenosylmethionine (SAM), synthesized from methionine and ATP, is a methyl group donor in many important transfer reactions including DNA methylation for regulation of gene expression. SAM may also be used to regenerate methionine in the methionine salvage pathway.

Methionine biosynthesis, aspartate => homoserine => methionine (module M00017, complete in this genome):
Step 1: L-Aspartate => 4-Phospho-L-aspartate. ATP + L-Aspartate <=> ADP + 4-Phospho-L-aspartate (R00480, EC 2.7.2.4). Catalysed by aspartate kinase: MANAM107_12600.
Step 2: 4-Phospho-L-aspartate => L-Aspartate 4-semialdehyde. L-Aspartate 4-semialdehyde + Orthophosphate + NADP+ <=> 4-Phospho-L-aspartate + NADPH + H+ (R02291, EC 1.2.1.11). Catalysed by aspartate-semialdehyde dehydrogenase: asd (MANAM107_12610).
Step 3: L-Aspartate 4-semialdehyde <=> L-Homoserine. L-Homoserine + NAD+ <=> L-Aspartate 4-semialdehyde + NADH + H+ (R01773, EC 1.1.1.3). Catalysed by homoserine dehydrogenase: thrA (MANAM107_04020). Alternatively: L-Homoserine + NADP+ <=> L-Aspartate 4-semialdehyde + NADPH + H+ (R01775, EC 1.1.1.3). Catalysed by homoserine dehydrogenase: thrA.
Step 4: L-Homoserine <=> O-Succinyl-L-homoserine. Succinyl-CoA + L-Homoserine <=> CoA + O-Succinyl-L-homoserine (R01777, EC 2.3.1.46). Catalysed by homoserine O-acetyltransferase/O-succinyltransferase: metX (MANAM107_15520).
Step 5: O-Succinyl-L-homoserine => L-Cystathionine. O-Succinyl-L-homoserine + L-Cysteine <=> L-Cystathionine + Succinate (R03260, EC 2.5.1.48). Catalysed by cystathionine gamma-synthase: metB (MANAM107_09510).
Step 6: From the product of step 3: L-Homoserine => O-Phospho-L-homoserine. ATP + L-Homoserine <=> ADP + O-Phospho-L-homoserine (R01771, EC 2.7.1.39). Catalysed by homoserine kinase: thrB (MANAM107_04010).
Step 7: O-Phospho-L-homoserine => L-Cystathionine. Reaction R13363. No gene is listed for this step.
Step 8: L-Cystathionine => L-Homocysteine. L-Cystathionine + H2O <=> L-Homocysteine + Ammonia + Pyruvate (R01286, EC 4.4.1.13). Catalysed by cysteine-S-conjugate beta-lyase: MANAM107_09500.
Step 9: L-Homocysteine => L-Methionine. 5-Methyltetrahydropteroyltri-L-glutamate + L-Homocysteine <=> Tetrahydropteroyltri-L-glutamate + L-Methionine (R04405, EC 2.1.1.14). Catalysed by 5-methyltetrahydropteroyltriglutamate--homocysteine methyltransferase: MANAM107_00920.

Cysteine biosynthesis, serine => cysteine (module M00021, complete in this genome):
Step 1: L-Serine <=> O-Acetyl-L-serine. L-Serine + Acetyl-CoA <=> O-Acetyl-L-serine + CoA (R00586, EC 2.3.1.30). Catalysed by serine O-acetyltransferase: MANAM107_02660.
Step 2: O-Acetyl-L-serine + Hydrogen sulfide => L-Cysteine. O-Acetyl-L-serine + Hydrogen sulfide <=> L-Cysteine + Acetate (R00897, EC 2.5.1.47). Catalysed by cysteine synthase: MANAM107_02650.

Cysteine biosynthesis, methionine => cysteine (module M00609, partly present):
Step 1: L-Methionine => S-Adenosyl-L-methionine. Orthophosphate + Diphosphate + S-Adenosyl-L-methionine <=> ATP + L-Methionine + H2O (R00177, EC 2.5.1.6). Catalysed by S-adenosylmethionine synthetase: metK (MANAM107_24010).
Step 2: S-Adenosyl-L-methionine => S-Adenosyl-L-homocysteine. Reaction R10404. No gene is listed for this step.
Step 3: S-Adenosyl-L-homocysteine => S-Ribosyl-L-homocysteine. S-Adenosyl-L-homocysteine + H2O <=> S-Ribosyl-L-homocysteine + Adenine (R00194, EC 3.2.2.9). Catalysed by adenosylhomocysteine nucleosidase: MANAM107_10900.
Step 4: S-Ribosyl-L-homocysteine => L-Homocysteine. S-Ribosyl-L-homocysteine <=> (S)-4,5-Dihydroxypentane-2,3-dione + L-Homocysteine (R01291, EC 4.4.1.21). Catalysed by S-ribosylhomocysteine lyase: luxS (MANAM107_10850).
Step 5: L-Homocysteine => L-Cystathionine. Reaction R10305. No gene is listed for this step.
Step 6: L-Cystathionine <=> L-Cysteine. Reaction R01001. No gene is listed for this step.

Further reactions:
* S-Adenosylmethioninamine => 5'-Methylthioadenosine. S-Adenosylmethioninamine + Putrescine <=> 5'-Methylthioadenosine + Spermidine (R01920, EC 2.5.1.16). Catalysed by spermidine synthase: speE1 (MANAM107_00110).
* 5'-Methylthioadenosine => 5-Methylthio-D-ribose. 5'-Methylthioadenosine + H2O <=> Adenine + 5-Methylthio-D-ribose (R01401, EC 3.2.2.9). Catalysed by adenosylhomocysteine nucleosidase: MANAM107_10900.
* 5'-Methylthioadenosine => S-Methyl-5-thio-D-ribose 1-phosphate. 5'-Methylthioadenosine + Orthophosphate <=> Adenine + S-Methyl-5-thio-D-ribose 1-phosphate (R01402, EC 2.4.2.28). Catalysed by purine-nucleoside/S-methyl-5'-thioadenosine phosphorylase / adenosine deaminase: yfiH (MANAM107_01060).
* Methanethiol => L-Methionine. O-Acetyl-L-homoserine + Methanethiol <=> L-Methionine + Acetate (R00651, EC 2.5.1.49). Catalysed by O-acetylhomoserine (thiol)-lyase: MANAM107_15530.
* L-Homocysteine => L-Methionine. S-Methyl-L-methionine + L-Homocysteine <=> 2 L-Methionine (R11063, EC 2.1.1.10). Catalysed by homocysteine S-methyltransferase: metH (MANAM107_19880).
* L-Homoserine => O-Acetyl-L-homoserine. Acetyl-CoA + L-Homoserine <=> CoA + O-Acetyl-L-homoserine (R01776, EC 2.3.1.31). Catalysed by homoserine O-acetyltransferase/O-succinyltransferase: metX.
* O-Acetyl-L-homoserine => L-Homocysteine. O-Acetyl-L-homoserine + Hydrogen sulfide <=> L-Homocysteine + Acetate (R01287, EC 2.5.1.49). Catalysed by O-acetylhomoserine (thiol)-lyase: MANAM107_15530.
* O-Acetyl-L-homoserine => L-Homocysteine. O-Acetyl-L-homoserine + Thiosulfate + Thioredoxin + H+ <=> L-Homocysteine + Sulfite + Thioredoxin disulfide + Acetate (R02026). Catalysed by cystathionine gamma-synthase: metB; O-acetylhomoserine (thiol)-lyase: MANAM107_15530.
* O-Acetyl-L-homoserine => L-Cystathionine. O-Acetyl-L-homoserine + L-Cysteine <=> L-Cystathionine + Acetate (R03217, EC 2.5.1.48). Catalysed by cystathionine gamma-synthase: metB.
* O-Succinyl-L-homoserine => 2-Oxobutanoate. O-Succinyl-L-homoserine + H2O <=> 2-Oxobutanoate + Succinate + Ammonia (R00999, EC 2.5.1.48). Catalysed by cystathionine gamma-synthase: metB.
* 2-Oxobutanoate <=> (S)-2-Aminobutanoate. (S)-2-Aminobutanoate + 2-Oxoglutarate <=> 2-Oxobutanoate + L-Glutamate (R10991, EC 2.6.1.42). Catalysed by branched-chain amino acid aminotransferase: MANAM107_19120.
* O-Succinyl-L-homoserine => L-Homocysteine. O-Succinyl-L-homoserine + Hydrogen sulfide <=> L-Homocysteine + Succinate (R01288, EC 2.5.1.48). Catalysed by cystathionine gamma-synthase: metB.
* L-Cysteine <=> Pyruvate. L-Cysteine + H2O <=> Hydrogen sulfide + Pyruvate + Ammonia (R00782, EC 4.4.1.13). Catalysed by cysteine-S-conjugate beta-lyase: MANAM107_09500.
* 3-Sulfino-L-alanine => 3-Sulfinylpyruvate. 3-Sulfino-L-alanine + 2-Oxoglutarate <=> 3-Sulfinylpyruvate + L-Glutamate (R02619, EC 2.6.1.1). Catalysed by aspartate aminotransferase: MANAM107_16350.
* Mercaptopyruvate => 3-Mercaptolactate. 3-Mercaptolactate + NAD+ <=> Mercaptopyruvate + NADH + H+ (R03104, EC 1.1.1.27). Catalysed by L-lactate dehydrogenase: ldh (MANAM107_20410).
* L-Cysteine <=> Mercaptopyruvate. L-Cysteine + 2-Oxoglutarate <=> Mercaptopyruvate + Glutamate (R00896, EC 2.6.1.1). Catalysed by aspartate aminotransferase: MANAM107_16350.
* L-Cysteate <=> 3-Sulfopyruvate. L-Cysteate + 2-Oxoglutarate <=> 3-Sulfopyruvate + L-Glutamate (R02433, EC 2.6.1.1). Catalysed by aspartate aminotransferase: MANAM107_16350.
* L-Cystine => Thiocysteine. L-Cystine + H2O <=> Pyruvate + Ammonia + Thiocysteine (R02408, EC 4.4.1.13). Catalysed by cysteine-S-conjugate beta-lyase: MANAM107_09500.
* L-Serine => Dehydroalanine. L-Serine <=> Dehydroalanine + H2O (R00590, EC 4.3.1.17). Catalysed by L-serine dehydratase: sdaA (MANAM107_10110).
* O-Phospho-L-serine <=> 3-Phosphonooxypyruvate. O-Phospho-L-serine + 2-Oxoglutarate <=> 3-Phosphonooxypyruvate + L-Glutamate (R04173, EC 2.6.1.52). Catalysed by phosphoserine aminotransferase: serC (MANAM107_11520).
* 3-Phosphonooxypyruvate <=> 3-Phospho-D-glycerate. 3-Phospho-D-glycerate + NAD+ <=> 3-Phosphonooxypyruvate + NADH + H+ (R01513, EC 1.1.1.95). Catalysed by D-3-phosphoglycerate dehydrogenase / 2-oxoglutarate reductase: MANAM107_11530.
* O-Phospho-L-serine => L-Cysteine. O-Phospho-L-serine + Hydrogen sulfide <=> L-Cysteine + Orthophosphate (R07274, EC 2.5.1.47). Catalysed by cysteine synthase: MANAM107_02650.
* (2R)-3-Sulfolactate <=> 3-Sulfopyruvate. (2R)-3-Sulfolactate + NAD+ <=> 3-Sulfopyruvate + NADH + H+ (R07136, EC 1.1.1.37). Catalysed by malate dehydrogenase: mdh (MANAM107_03440).

Compounds on the reference map, across all species:
S-Adenosyl-L-methionine; S-Adenosyl-L-homocysteine; Pyruvate; L-Alanine; L-Aspartate; Glutathione; Sulfate; L-Serine; L-Methionine; Sulfite; L-Cysteine; 2-Oxobutanoate; L-Homocysteine; 5'-Methylthioadenosine; 3-Phospho-D-glycerate; L-Homoserine; Hydrogen sulfide; Methanethiol; L-Aspartate 4-semialdehyde; L-Cystine; L-Cysteate; 3-Sulfino-L-alanine; D-Cysteine; Mercaptopyruvate; O-Acetyl-L-serine; O-Phospho-L-serine; O-Acetyl-L-homoserine; O-Succinyl-L-homoserine; S-Adenosylmethioninamine; 4-Methylthio-2-oxobutanoic acid; 1-Aminocyclopropane-1-carboxylate; L-Homocystine; Thiocysteine; Dehydroalanine; L-Cystathionine; (S)-2-Aminobutanoate; L-Methionine S-oxide; 4-Phospho-L-aspartate; 5-Methylthio-D-ribose; N-Formylmethionine; 3-Phosphonooxypyruvate; S-Inosyl-L-homocysteine; S-Ribosyl-L-homocysteine; S-Methyl-5-thio-D-ribose 1-phosphate; S-Methyl-5-thio-D-ribulose 1-phosphate; Nicotianamine; Aminoacyl-L-methionine; S-Glutathionyl-L-cysteine; 3-Sulfinylpyruvate; 3-Sulfopyruvate; 3-Mercaptolactate; S-Sulfo-L-cysteine; Ethylene; 3-(Methylthio)propanoate; Sulfur dioxide; 1-Deoxy-D-xylulose 5-phosphate; HSO3-; (S)-3-Sulfolactate; (2R)-3-Sulfolactate; 1,2-Dihydroxy-5-(methylthio)pent-1-en-3-one; 2,3-Diketo-5-methylthiopentyl-1-phosphate; 2-Hydroxy-3-keto-5-methylthiopentenyl-1-phosphate; N-Acyl-L-homoserine lactone; 5'-S-Methyl-5'-thioinosine; gamma-L-Glutamyl-L-2-aminobutyrate; Ophthalmate; S-Methyl-1-thio-D-xylulose 5-phosphate

Modules complete in this genome:
* Cysteine biosynthesis, serine => cysteine (M00021)
* Methionine biosynthesis, aspartate => homoserine => methionine (M00017)

Related pathways:
* Glycolysis / Gluconeogenesis; Alanine, aspartate and glutamate metabolism; Glycine, serine and threonine metabolism; Valine, leucine and isoleucine biosynthesis; Taurine and hypotaurine metabolism; Glutathione metabolism; Pyruvate metabolism; Propanoate metabolism; Pantothenate and CoA biosynthesis; Terpenoid backbone biosynthesis; Sulfur metabolism
